A KEGG organism pathway
Organism: Paenalkalicoccus suaedae (Prokaryotes > Bacteria > Bacilli > Paenalkalicoccus)
Projected from a reference pathway through KEGG orthologs, so not all of it need apply to this organism.

Reactions:
D-Fructose 6-phosphate <=> D-Mannose 6-phosphate. D-Mannose 6-phosphate <=> D-Fructose 6-phosphate (R00772, EC 5.3.1.8). Catalysed by mannose-6-phosphate isomerase: manA (FLK61_37310).
D-Fructose => D-Fructose 6-phosphate. ATP + D-Fructose <=> ADP + D-Fructose 6-phosphate (R00760, EC 2.7.1.4). Catalysed by fructokinase: FLK61_40410.
D-Fructose 6-phosphate => D-Fructose 1,6-bisphosphate. ATP + D-Fructose 6-phosphate <=> ADP + D-Fructose 1,6-bisphosphate (R00756, EC 2.7.1.11). Catalysed by 6-phosphofructokinase 1: pfkA (FLK61_31180), pfkA (FLK61_35840).
D-Fructose 1,6-bisphosphate => D-Fructose 6-phosphate. D-Fructose 1,6-bisphosphate + H2O <=> D-Fructose 6-phosphate + Orthophosphate (R00762, EC 3.1.3.11). Catalysed by fructose-1,6-bisphosphatase II: glpX (FLK61_36725), glpX (FLK61_39915).
D-Fructose 1,6-bisphosphate <=> D-Glyceraldehyde 3-phosphate. D-Fructose 1,6-bisphosphate <=> Glycerone phosphate + D-Glyceraldehyde 3-phosphate (R01068, EC 4.1.2.13). Catalysed by fructose-bisphosphate aldolase, class II: fba (FLK61_39930).
D-Glyceraldehyde 3-phosphate <=> Glycerone phosphate (R01015, EC 5.3.1.1). Catalysed by triosephosphate isomerase (TIM): FLK61_37020.
D-Fructose 1-phosphate <=> Glycerone phosphate + D-Glyceraldehyde (R02568, EC 4.1.2.13). Catalysed by fructose-bisphosphate aldolase, class II: fba.
D-Fructose 1-phosphate => D-Fructose 1,6-bisphosphate. ATP + D-Fructose 1-phosphate <=> ADP + D-Fructose 1,6-bisphosphate (R13203, EC 2.7.1.56). Catalysed by 1-phosphofructokinase: pfkB (FLK61_25575).
D-Fructose => D-Fructose 1-phosphate. Protein N(pi)-phospho-L-histidine + D-Fructose <=> Protein histidine + D-Fructose 1-phosphate (R03232, EC 2.7.1.202). Catalysed by fructose PTS system EIIBC or EIIC component: FLK61_25570.
L-Rhamnose <=> L-Rhamnulose (R02437, EC 5.3.1.14). Catalysed by L-rhamnose isomerase: rhaA (FLK61_23460).
L-Rhamnulose => L-Rhamnulose 1-phosphate. ATP + L-Rhamnulose <=> ADP + L-Rhamnulose 1-phosphate (R03014, EC 2.7.1.5). Catalysed by rhamnulokinase: rhaB (FLK61_23465).
D-Sorbitol <=> D-Fructose. D-Sorbitol + NAD+ <=> D-Fructose + NADH + H+ (R00875, EC 1.1.1.14). Catalysed by L-iditol 2-dehydrogenase: FLK61_23495.
alpha-D-Glucose <=> D-Fructose (R00878, EC 5.3.1.5). Catalysed by xylose isomerase: xylA (FLK61_40885).
D-Sorbitol => Sorbitol 6-phosphate. Protein N(pi)-phospho-L-histidine + D-Sorbitol <=> Protein histidine + Sorbitol 6-phosphate (R05820, EC 2.7.1.198). Catalysed by glucitol/sorbitol PTS system EIIA component: FLK61_38205; glucitol/sorbitol PTS system EIIB component: FLK61_38200; glucitol/sorbitol PTS system EIIC component: FLK61_38195.
D-Allose 6-phosphate <=> D-Allulose 6-phosphate (R09030, EC 5.3.1.6). Catalysed by ribose 5-phosphate isomerase B: rpiB (FLK61_39810).
L-Fucose => L-Fucono-1,5-lactone. L-Fucose + NAD+ <=> L-Fucono-1,5-lactone + NADH + H+ (R08926, EC 1.1.1.122). Catalysed by D-threo-aldose 1-dehydrogenase: FLK61_26680.
D-Mannitol 1-phosphate <=> D-Fructose 6-phosphate. D-Mannitol 1-phosphate + NAD+ <=> D-Fructose 6-phosphate + NADH + H+ (R00758, EC 1.1.1.17). Catalysed by mannitol-1-phosphate 5-dehydrogenase: FLK61_23920, FLK61_38795.
Mannitol => D-Mannitol 1-phosphate. Protein N(pi)-phospho-L-histidine + Mannitol <=> Protein histidine + D-Mannitol 1-phosphate (R02704, EC 2.7.1.197). Catalysed by mannitol PTS system EIIA component: FLK61_23925; mannitol PTS system EIICBA or EIICB component: FLK61_23935, FLK61_38785.

This pathway is Fructose and mannose metabolism - Paenalkalicoccus suaedae.
KEGG pathway psua00051
Class: Metabolism > Carbohydrate metabolism
